Pathway: Primary bile acid biosynthesis - Monodelphis domestica (gray short-tailed opossum)
KEGG pathway mdo00120
Organism: Monodelphis domestica (gray short-tailed opossum) (Eukaryotes > Animals > Mammals > Didelphimorphia)
Projected from a reference pathway through KEGG orthologs, so not all of it need apply to this organism.
Class: Metabolism > Lipid metabolism

Bile acids are steroid carboxylic acids derived from cholesterol in vertebrates. The primary bile acids, cholic acid and chenodeoxycholic acid, are synthesized in the liver and conjugated with taurine or glycine before secretion via bile into the intestine. The conversion from cholesterol to cholic and chenodeoxycholic acids involves four steps: 1) the initiation of synthesis by 7alpha-hydroxylation of sterol precursors, 2) further modifications to the ring structures, 3) side-chain oxidation and shortening (cleavage) by three carbons, and 4) conjugation of the bile acid with taurine or glycine.

beta-Oxidation, peroxisome, tri/dihydroxycholestanoyl-CoA => choloyl/chenodeoxycholoyl-CoA (module M00862, complete in this genome):
Step 1: (25S)-3alpha,7alpha,12alpha-Trihydroxy-5beta-cholestan-26-oyl-CoA => (24E)-3alpha,7alpha,12alpha-Trihydroxy-5beta-cholest-24-enoyl-CoA. (25S)-3alpha,7alpha,12alpha-Trihydroxy-5beta-cholestan-26-oyl-CoA + Acceptor <=> (24E)-3alpha,7alpha,12alpha-Trihydroxy-5beta-cholest-24-enoyl-CoA + Reduced acceptor (R08735, EC 1.17.99.3). Catalysed by 3alpha,7alpha,12alpha-trihydroxy-5beta-cholestanoyl-CoA 24-hydroxylase: ACOX2 (100028782).
Step 2: (24E)-3alpha,7alpha,12alpha-Trihydroxy-5beta-cholest-24-enoyl-CoA => (24R,25R)-3alpha,7alpha,12alpha,24-Tetrahydroxy-5beta-cholestanoyl-CoA. (24R,25R)-3alpha,7alpha,12alpha,24-Tetrahydroxy-5beta-cholestanoyl-CoA <=> (24E)-3alpha,7alpha,12alpha-Trihydroxy-5beta-cholest-24-enoyl-CoA + H2O (R04813, EC 4.2.1.107). Catalysed by (3R)-3-hydroxyacyl-CoA dehydrogenase / 3a,7a,12a-trihydroxy-5b-cholest-24-enoyl-CoA hydratase / enoyl-CoA hydratase 2: HSD17B4 (100028098).
Step 3: (24R,25R)-3alpha,7alpha,12alpha,24-Tetrahydroxy-5beta-cholestanoyl-CoA => 3alpha,7alpha,12alpha-Trihydroxy-5beta-24-oxocholestanoyl-CoA. (24R,25R)-3alpha,7alpha,12alpha,24-Tetrahydroxy-5beta-cholestanoyl-CoA + NAD+ <=> 3alpha,7alpha,12alpha-Trihydroxy-5beta-24-oxocholestanoyl-CoA + NADH + H+ (R04812, EC 1.1.1.-). Catalysed by (3R)-3-hydroxyacyl-CoA dehydrogenase / 3a,7a,12a-trihydroxy-5b-cholest-24-enoyl-CoA hydratase / enoyl-CoA hydratase 2: HSD17B4.
Step 4: 3alpha,7alpha,12alpha-Trihydroxy-5beta-24-oxocholestanoyl-CoA => Choloyl-CoA. Propanoyl-CoA + Choloyl-CoA <=> CoA + 3alpha,7alpha,12alpha-Trihydroxy-5beta-24-oxocholestanoyl-CoA (R03719, EC 2.3.1.176). Catalysed by sterol carrier protein 2: SCP2 (100017946).
Step 5: New starting compound: (25S)-3alpha,7alpha-Dihydroxy-5beta-cholestanoyl-CoA => (24E)-3alpha,7alpha-Dihydroxy-5beta-cholest-24-enoyl-CoA. (25S)-3alpha,7alpha-Dihydroxy-5beta-cholestanoyl-CoA + Acceptor <=> (24E)-3alpha,7alpha-Dihydroxy-5beta-cholest-24-enoyl-CoA + Reduced acceptor (R08740, EC 1.17.99.3). Catalysed by 3alpha,7alpha,12alpha-trihydroxy-5beta-cholestanoyl-CoA 24-hydroxylase: ACOX2.
Step 6: (24E)-3alpha,7alpha-Dihydroxy-5beta-cholest-24-enoyl-CoA => (24R,25R)-3alpha,7alpha,24-Trihydroxy-5beta-cholestanoyl-CoA. (24E)-3alpha,7alpha-Dihydroxy-5beta-cholest-24-enoyl-CoA + H2O <=> (24R,25R)-3alpha,7alpha,24-Trihydroxy-5beta-cholestanoyl-CoA (R04809, EC 4.2.1.107). Catalysed by (3R)-3-hydroxyacyl-CoA dehydrogenase / 3a,7a,12a-trihydroxy-5b-cholest-24-enoyl-CoA hydratase / enoyl-CoA hydratase 2: HSD17B4.
Step 7: (24R,25R)-3alpha,7alpha,24-Trihydroxy-5beta-cholestanoyl-CoA => 3alpha,7alpha-Dihydroxy-5beta-24-oxocholestanoyl-CoA. (24R,25R)-3alpha,7alpha,24-Trihydroxy-5beta-cholestanoyl-CoA + NAD+ <=> 3alpha,7alpha-Dihydroxy-5beta-24-oxocholestanoyl-CoA + NADH + H+ (R04810, EC 1.1.1.-). Catalysed by (3R)-3-hydroxyacyl-CoA dehydrogenase / 3a,7a,12a-trihydroxy-5b-cholest-24-enoyl-CoA hydratase / enoyl-CoA hydratase 2: HSD17B4.
Step 8: 3alpha,7alpha-Dihydroxy-5beta-24-oxocholestanoyl-CoA => Chenodeoxycholoyl-CoA. Propanoyl-CoA + Chenodeoxycholoyl-CoA <=> CoA + 3alpha,7alpha-Dihydroxy-5beta-24-oxocholestanoyl-CoA (R04811, EC 2.3.1.176). Catalysed by sterol carrier protein 2: SCP2.

Conjugated bile acid biosynthesis, cholate => taurocholate/glycocholate (module M00106, complete in this genome):
Step 1: Cholic acid => Choloyl-CoA. ATP + Cholic acid + CoA <=> AMP + Diphosphate + Choloyl-CoA (R02794, EC 6.2.1.7). Catalysed by solute carrier family 27 (fatty acid transporter), member 5: SLC27A5 (100029941).
Step 2: Choloyl-CoA => Taurocholate. Choloyl-CoA + Taurine <=> CoA + Taurocholate (R03720, EC 2.3.1.65). Catalysed by bile acid-CoA:amino acid N-acyltransferase: BAAT (100023136), 100017693.
Step 3: From the product of step 1: Choloyl-CoA => Glycocholate. Choloyl-CoA + Glycine <=> CoA + Glycocholate (R03718, EC 2.3.1.65). Catalysed by bile acid-CoA:amino acid N-acyltransferase: BAAT, 100017693.

Bile acid biosynthesis, cholesterol => cholate/chenodeoxycholate (module M00104, partly present):
Step 1: Cholesterol => 7alpha-Hydroxycholesterol. Cholesterol + Oxygen + [Reduced NADPH---hemoprotein reductase] <=> 7alpha-Hydroxycholesterol + [Oxidized NADPH---hemoprotein reductase] + H2O (R01463, EC 1.14.14.23). Catalysed by cholesterol 7alpha-monooxygenase: CYP7A1 (100022261).
Step 2: 7alpha-Hydroxycholesterol => 7alpha-Hydroxycholest-4-en-3-one. 7alpha-Hydroxycholesterol + NAD+ <=> 7alpha-Hydroxycholest-4-en-3-one + NADH + H+ (R04263, EC 1.1.1.181). Catalysed by cholest-5-ene-3beta,7alpha-diol 3beta-dehydrogenase: HSD3B7 (100018964).
Step 3: 7alpha-Hydroxycholest-4-en-3-one => 4-Cholesten-7alpha,12alpha-diol-3-one. 7alpha-Hydroxycholest-4-en-3-one + [Reduced NADPH---hemoprotein reductase] + Oxygen <=> 4-Cholesten-7alpha,12alpha-diol-3-one + [Oxidized NADPH---hemoprotein reductase] + H2O (R04826, EC 1.14.14.139). Catalysed by sterol 12-alpha-hydroxylase: CYP8B (100026549), 100026525.
Step 4: 4-Cholesten-7alpha,12alpha-diol-3-one => 7alpha,12alpha-Dihydroxy-5beta-cholestan-3-one. 7alpha,12alpha-Dihydroxy-5beta-cholestan-3-one + NADP+ <=> 4-Cholesten-7alpha,12alpha-diol-3-one + NADPH + H+ (R04823, EC 1.3.1.3). Catalysed by 3-oxo-5-beta-steroid 4-dehydrogenase: AKR1D1 (100022753).
Step 5: 7alpha,12alpha-Dihydroxy-5beta-cholestan-3-one => 3alpha,7alpha,12alpha-Trihydroxy-5beta-cholestane. Reaction R04824 or R04825. No gene is listed for this step.
Step 6: 3alpha,7alpha,12alpha-Trihydroxy-5beta-cholestane => 3alpha,7alpha,12alpha,26-Tetrahydroxy-5beta-cholestane. 3alpha,7alpha,12alpha-Trihydroxy-5beta-cholestane + Oxygen + 2 H+ + 2 Reduced adrenal ferredoxin <=> 3alpha,7alpha,12alpha,26-Tetrahydroxy-5beta-cholestane + H2O + 2 Oxidized adrenal ferredoxin (R04807, EC 1.14.15.15). Catalysed by cholestanetriol 26-monooxygenase: CYP27A1 (100011045).
Step 7: 3alpha,7alpha,12alpha,26-Tetrahydroxy-5beta-cholestane <=> 3alpha,7alpha,12alpha-Trihydroxy-5beta-cholestan-26-al (R08759, EC 1.14.15.15). Catalysed by cholestanetriol 26-monooxygenase: CYP27A1.
Step 8: 3alpha,7alpha,12alpha-Trihydroxy-5beta-cholestan-26-al => 3alpha,7alpha,12alpha-Trihydroxy-5beta-cholestanoate. 3alpha,7alpha,12alpha-Trihydroxy-5beta-cholestan-26-al + Oxygen + 2 H+ + 2 Reduced adrenal ferredoxin <=> 3alpha,7alpha,12alpha-Trihydroxy-5beta-cholestanoate + H2O + 2 Oxidized adrenal ferredoxin (R08761, EC 1.14.15.15). Catalysed by cholestanetriol 26-monooxygenase: CYP27A1.
Step 9: 3alpha,7alpha,12alpha-Trihydroxy-5beta-cholestanoate => (25R)-3alpha,7alpha,12alpha-Trihydroxy-5beta-cholestan-26-oyl-CoA. 3alpha,7alpha,12alpha-Trihydroxy-5beta-cholestanoate + ATP + CoA <=> (25R)-3alpha,7alpha,12alpha-Trihydroxy-5beta-cholestan-26-oyl-CoA + AMP + Diphosphate (R08733, EC 6.2.1.7). Catalysed by solute carrier family 27 (fatty acid transporter), member 5: SLC27A5.
Step 10: (25R)-3alpha,7alpha,12alpha-Trihydroxy-5beta-cholestan-26-oyl-CoA <=> (25S)-3alpha,7alpha,12alpha-Trihydroxy-5beta-cholestan-26-oyl-CoA (R08734, EC 5.1.99.4). Catalysed by alpha-methylacyl-CoA racemase: AMACR (100015444).
Step 11: (25S)-3alpha,7alpha,12alpha-Trihydroxy-5beta-cholestan-26-oyl-CoA => (24E)-3alpha,7alpha,12alpha-Trihydroxy-5beta-cholest-24-enoyl-CoA. Reaction R08735 (ACOX2), as in step 1 of module M00862.
Step 12: (24E)-3alpha,7alpha,12alpha-Trihydroxy-5beta-cholest-24-enoyl-CoA => (24R,25R)-3alpha,7alpha,12alpha,24-Tetrahydroxy-5beta-cholestanoyl-CoA. Reaction R04813 (HSD17B4), as in step 2 of module M00862.
Step 13: (24R,25R)-3alpha,7alpha,12alpha,24-Tetrahydroxy-5beta-cholestanoyl-CoA => 3alpha,7alpha,12alpha-Trihydroxy-5beta-24-oxocholestanoyl-CoA. Reaction R04812 (HSD17B4), as in step 3 of module M00862.
Step 14: 3alpha,7alpha,12alpha-Trihydroxy-5beta-24-oxocholestanoyl-CoA => Choloyl-CoA. Reaction R03719 (SCP2), as in step 4 of module M00862.
Step 15: Choloyl-CoA => Cholic acid. Choloyl-CoA + H2O <=> Cholic acid + CoA (R07296, EC 3.1.2.27). Catalysed by bile acid-CoA:amino acid N-acyltransferase: BAAT, 100017693; acyl-CoA thioesterase 8: ACOT8 (100021873).
Step 16: From the product of step 2: 7alpha-Hydroxycholest-4-en-3-one => 7alpha-Hydroxy-5beta-cholestan-3-one. 7alpha-Hydroxy-5beta-cholestan-3-one + NADP+ <=> 7alpha-Hydroxycholest-4-en-3-one + NADPH + H+ (R04817, EC 1.3.1.3). Catalysed by 3-oxo-5-beta-steroid 4-dehydrogenase: AKR1D1.
Step 17: 7alpha-Hydroxy-5beta-cholestan-3-one => 3alpha,7alpha-Dihydroxy-5beta-cholestane. Reaction R04818 or R04819. No gene is listed for this step.
Step 18: 3alpha,7alpha-Dihydroxy-5beta-cholestane => 3alpha,7alpha,26-Trihydroxy-5beta-cholestane. 3alpha,7alpha-Dihydroxy-5beta-cholestane + Oxygen + 2 H+ + 2 Reduced adrenal ferredoxin <=> 3alpha,7alpha,26-Trihydroxy-5beta-cholestane + H2O + 2 Oxidized adrenal ferredoxin (R04806, EC 1.14.15.15). Catalysed by cholestanetriol 26-monooxygenase: CYP27A1.
Step 19: 3alpha,7alpha,26-Trihydroxy-5beta-cholestane <=> 3alpha,7alpha-Dihydroxy-5beta-cholestan-26-al (R08758, EC 1.14.15.15). Catalysed by cholestanetriol 26-monooxygenase: CYP27A1.
Step 20: 3alpha,7alpha-Dihydroxy-5beta-cholestan-26-al => 3alpha,7alpha-Dihydroxy-5beta-cholestanate. 3alpha,7alpha-Dihydroxy-5beta-cholestan-26-al + Oxygen + 2 H+ + 2 Reduced adrenal ferredoxin <=> 3alpha,7alpha-Dihydroxy-5beta-cholestanate + H2O + 2 Oxidized adrenal ferredoxin (R08760, EC 1.14.15.15). Catalysed by cholestanetriol 26-monooxygenase: CYP27A1.
Step 21: 3alpha,7alpha-Dihydroxy-5beta-cholestanate => (25R)-3alpha,7alpha-Dihydroxy-5beta-cholestanoyl-CoA. 3alpha,7alpha-Dihydroxy-5beta-cholestanate + ATP + CoA <=> (25R)-3alpha,7alpha-Dihydroxy-5beta-cholestanoyl-CoA + AMP + Diphosphate (R08738, EC 6.2.1.7). Catalysed by solute carrier family 27 (fatty acid transporter), member 5: SLC27A5.
Step 22: (25R)-3alpha,7alpha-Dihydroxy-5beta-cholestanoyl-CoA <=> (25S)-3alpha,7alpha-Dihydroxy-5beta-cholestanoyl-CoA (R08739, EC 5.1.99.4). Catalysed by alpha-methylacyl-CoA racemase: AMACR.
Step 23: (25S)-3alpha,7alpha-Dihydroxy-5beta-cholestanoyl-CoA => (24E)-3alpha,7alpha-Dihydroxy-5beta-cholest-24-enoyl-CoA. Reaction R08740 (ACOX2), as in step 5 of module M00862.
Step 24: (24E)-3alpha,7alpha-Dihydroxy-5beta-cholest-24-enoyl-CoA => (24R,25R)-3alpha,7alpha,24-Trihydroxy-5beta-cholestanoyl-CoA. Reaction R04809 (HSD17B4), as in step 6 of module M00862.
Step 25: (24R,25R)-3alpha,7alpha,24-Trihydroxy-5beta-cholestanoyl-CoA => 3alpha,7alpha-Dihydroxy-5beta-24-oxocholestanoyl-CoA. Reaction R04810 (HSD17B4), as in step 7 of module M00862.
Step 26: 3alpha,7alpha-Dihydroxy-5beta-24-oxocholestanoyl-CoA => Chenodeoxycholoyl-CoA. Reaction R04811 (SCP2), as in step 8 of module M00862.
Step 27: Chenodeoxycholoyl-CoA => Chenodeoxycholate. Chenodeoxycholate + CoA <=> Chenodeoxycholoyl-CoA + H2O (R03974, EC 3.1.2.27). Catalysed by bile acid-CoA:amino acid N-acyltransferase: BAAT, 100017693; acyl-CoA thioesterase 8: ACOT8.

Further reactions:
Cerebrosterol => (24S)-Cholest-5-ene-3beta,7alpha,24-triol. Cerebrosterol + [Reduced NADPH---hemoprotein reductase] + Oxygen <=> (24S)-Cholest-5-ene-3beta,7alpha,24-triol + [Oxidized NADPH---hemoprotein reductase] + H2O (R07208, EC 1.14.14.26). Catalysed by 24-hydroxycholesterol 7alpha-hydroxylase: CYP39A1 (100014394).
(24S)-Cholest-5-ene-3beta,7alpha,24-triol => 7alpha,24-Dihydroxy-4-cholesten-3-one. (24S)-Cholest-5-ene-3beta,7alpha,24-triol + NAD+ <=> 7alpha,24-Dihydroxy-4-cholesten-3-one + NADH + H+ (R08721, EC 1.1.1.181). Catalysed by cholest-5-ene-3beta,7alpha-diol 3beta-dehydrogenase: HSD3B7.
25-Hydroxycholesterol => Cholest-5-ene-3beta,7alpha,25-triol. 25-Hydroxycholesterol + [Reduced NADPH---hemoprotein reductase] + Oxygen <=> Cholest-5-ene-3beta,7alpha,25-triol + [Oxidized NADPH---hemoprotein reductase] + H2O (R07209, EC 1.14.14.29). Catalysed by 25/26-hydroxycholesterol 7alpha-hydroxylase: CYP7B1 (100029487).
Cholest-5-ene-3beta,7alpha,25-triol => 7alpha,25-Dihydroxy-4-cholesten-3-one. Cholest-5-ene-3beta,7alpha,25-triol + NAD+ <=> 7alpha,25-Dihydroxy-4-cholesten-3-one + NADH + H+ (R08723, EC 1.1.1.181). Catalysed by cholest-5-ene-3beta,7alpha-diol 3beta-dehydrogenase: HSD3B7.
Cholesterol => Cholest-5-ene-3beta,26-diol. Cholesterol + Oxygen + 2 H+ + 2 Reduced adrenal ferredoxin <=> Cholest-5-ene-3beta,26-diol + H2O + 2 Oxidized adrenal ferredoxin (R08505, EC 1.14.15.15). Catalysed by cholestanetriol 26-monooxygenase: CYP27A1.
Cholest-5-ene-3beta,26-diol => 7alpha,27-Dihydroxycholesterol. Cholest-5-ene-3beta,26-diol + [Reduced NADPH---hemoprotein reductase] + Oxygen <=> 7alpha,27-Dihydroxycholesterol + [Oxidized NADPH---hemoprotein reductase] + H2O (R07372, EC 1.14.14.23, 1.14.14.29). Catalysed by cholesterol 7alpha-monooxygenase: CYP7A1; 25/26-hydroxycholesterol 7alpha-hydroxylase: CYP7B1.
7alpha,27-Dihydroxycholesterol => 7alpha,26-Dihydroxy-4-cholesten-3-one. 7alpha,27-Dihydroxycholesterol + NAD+ <=> 7alpha,26-Dihydroxy-4-cholesten-3-one + NADH + H+ (R08724, EC 1.1.1.181). Catalysed by cholest-5-ene-3beta,7alpha-diol 3beta-dehydrogenase: HSD3B7.
3beta-Hydroxy-5-cholestenoate => 3beta,7alpha-Dihydroxy-5-cholestenoate. 3beta-Hydroxy-5-cholestenoate + Oxygen + NADPH + H+ <=> 3beta,7alpha-Dihydroxy-5-cholestenoate + NADP+ + H2O (R08727, EC 1.14.14.29). Catalysed by 25/26-hydroxycholesterol 7alpha-hydroxylase: CYP7B1.
3beta,7alpha-Dihydroxy-5-cholestenoate => 7alpha-Hydroxy-3-oxo-4-cholestenoate. 3beta,7alpha-Dihydroxy-5-cholestenoate + NAD+ <=> 7alpha-Hydroxy-3-oxo-4-cholestenoate + NADH + H+ (R08728, EC 1.1.1.181). Catalysed by cholest-5-ene-3beta,7alpha-diol 3beta-dehydrogenase: HSD3B7.
3alpha,7alpha-Dihydroxy-5beta-cholestane => 3alpha,7alpha,12alpha-Trihydroxy-5beta-cholestane. 3alpha,7alpha-Dihydroxy-5beta-cholestane + [Reduced NADPH---hemoprotein reductase] + Oxygen <=> 3alpha,7alpha,12alpha-Trihydroxy-5beta-cholestane + [Oxidized NADPH---hemoprotein reductase] + H2O (R07204, EC 1.14.14.139). Catalysed by sterol 12-alpha-hydroxylase: CYP8B, 100026525.
Glycine + Chenodeoxycholoyl-CoA => Glycochenodeoxycholate. Chenodeoxycholoyl-CoA + Glycine <=> Glycochenodeoxycholate + CoA (R08744, EC 2.3.1.65). Catalysed by bile acid-CoA:amino acid N-acyltransferase: BAAT, 100017693.
Chenodeoxycholate => Chenodeoxycholoyl-CoA. Chenodeoxycholoyl-CoA + AMP + Diphosphate <=> Chenodeoxycholate + CoA + ATP (R08743, EC 6.2.1.7). Catalysed by solute carrier family 27 (fatty acid transporter), member 5: SLC27A5.
Taurine + Chenodeoxycholoyl-CoA => Taurochenodeoxycholate. Chenodeoxycholoyl-CoA + Taurine <=> Taurochenodeoxycholate + CoA (R08745, EC 2.3.1.65). Catalysed by bile acid-CoA:amino acid N-acyltransferase: BAAT, 100017693.

Compounds on the reference map, across all species:
Glycine; Cholesterol; Taurine; Cholic acid; 3alpha,7alpha,12alpha-Trihydroxy-5beta-cholestan-26-al; Choloyl-CoA; Glycocholate; Chenodeoxycholate; 7alpha-Hydroxycholesterol; 3alpha,7alpha-Dihydroxy-5beta-cholestanate; 3alpha,7alpha,12alpha-Trihydroxy-5beta-cholestanoate; Taurocholate; Chenodeoxycholoyl-CoA; 3alpha,7alpha,26-Trihydroxy-5beta-cholestane; 3alpha,7alpha-Dihydroxy-5beta-cholestan-26-al; 3alpha,7alpha,12alpha,26-Tetrahydroxy-5beta-cholestane; (24E)-3alpha,7alpha-Dihydroxy-5beta-cholest-24-enoyl-CoA; (24R,25R)-3alpha,7alpha,24-Trihydroxy-5beta-cholestanoyl-CoA; 3alpha,7alpha-Dihydroxy-5beta-24-oxocholestanoyl-CoA; 3alpha,7alpha,12alpha,24-Tetrahydroxy-5beta-cholestanoyl-CoA; 7alpha-Hydroxy-5beta-cholestan-3-one; 3alpha,7alpha-Dihydroxy-5beta-cholestane; 7alpha,12alpha-Dihydroxy-5beta-cholestan-3-one; 3alpha,7alpha,12alpha-Trihydroxy-5beta-cholestane; 7alpha-Hydroxycholest-4-en-3-one; (24E)-3alpha,7alpha,12alpha-Trihydroxy-5beta-cholest-24-enoyl-CoA; Taurochenodeoxycholate; Glycochenodeoxycholate; 3alpha,7alpha,12alpha-Trihydroxy-5beta-24-oxocholestanoyl-CoA; 5beta-Cyprinolsulfate; 7alpha,27-Dihydroxycholesterol; Cerebrosterol; (24S)-Cholest-5-ene-3beta,7alpha,24-triol; 25-Hydroxycholesterol; Cholest-5-ene-3beta,7alpha,25-triol; Cholest-5-ene-3beta,26-diol; (25R)-3alpha,7alpha,12alpha-Trihydroxy-5beta-cholestan-26-oyl-CoA; 7alpha,24-Dihydroxy-4-cholesten-3-one; 7alpha,25-Dihydroxy-4-cholesten-3-one; 3beta-Hydroxy-5-cholestenoate; 3beta,7alpha-Dihydroxy-5-cholestenoate; 7alpha,26-Dihydroxy-4-cholesten-3-one; 7alpha-Hydroxy-3-oxo-4-cholestenoate; 4-Cholesten-7alpha,12alpha-diol-3-one; (25S)-3alpha,7alpha,12alpha-Trihydroxy-5beta-cholestan-26-oyl-CoA; (25R)-3alpha,7alpha-Dihydroxy-5beta-cholestanoyl-CoA; (25S)-3alpha,7alpha-Dihydroxy-5beta-cholestanoyl-CoA

Modules complete in this genome:
Conjugated bile acid biosynthesis, cholate => taurocholate/glycocholate (M00106)
beta-Oxidation, peroxisome, tri/dihydroxycholestanoyl-CoA => choloyl/chenodeoxycholoyl-CoA (M00862)
